A KEGG organism pathway
Organism: Theropithecus gelada (gelada) (Eukaryotes > Animals > Mammals > Primates)
Projected from a reference pathway through KEGG orthologs, so not all of it need apply to this organism.

Reaction sequence 1
1) Acetyl-CoA + Oxaloacetate <=> Citrate. Citrate + CoA <=> Acetyl-CoA + H2O + Oxaloacetate (R00351, EC 2.3.3.1). Catalysed by citrate synthase: CS (112634335).
2) Citrate <=> Isocitrate. Citrate <=> cis-Aconitate + H2O (R01325, EC 4.2.1.3). Catalysed by aconitate hydratase: ACO1 (112607958), ACO2 (112632744). Then: Isocitrate <=> cis-Aconitate + H2O (R01900, EC 4.2.1.3). Catalysed by aconitate hydratase: ACO1, ACO2. Alternatively: Citrate <=> Isocitrate (R01324, EC 4.2.1.3). Catalysed by aconitate hydratase: ACO1, ACO2.
3) Isocitrate => 2-Oxoglutarate. Isocitrate + NADP+ <=> Oxalosuccinate + NADPH + H+ (R01899, EC 1.1.1.42). Catalysed by isocitrate dehydrogenase: 112622516, IDH2 (112628312), IDH1 (112635915). Then: Oxalosuccinate <=> 2-Oxoglutarate + CO2 (R00268, EC 1.1.1.42). Catalysed by isocitrate dehydrogenase: 112622516, IDH2, IDH1. Alternatively: Isocitrate + NADP+ <=> 2-Oxoglutarate + CO2 + NADPH + H+ (R00267, EC 1.1.1.42). Catalysed by isocitrate dehydrogenase: 112622516, IDH2, IDH1. Alternatively: Isocitrate + NAD+ <=> 2-Oxoglutarate + CO2 + NADH + H+ (R00709, EC 1.1.1.41). Catalysed by isocitrate dehydrogenase (NAD+): IDH3G (112615088), IDH3A (112627387), IDH3B (112633043).
4) 2-Oxoglutarate + Enzyme N6-(lipoyl)lysine => [Dihydrolipoyllysine-residue succinyltransferase] S-succinyldihydrolipoyllysine. 2-Oxoglutarate + Thiamin diphosphate <=> 3-Carboxy-1-hydroxypropyl-ThPP + CO2 (R00621, EC 1.2.4.2). Catalysed by 2-oxoglutarate dehydrogenase E1 component: OGDH (112621749), OGDHL (112631391). Then: 3-Carboxy-1-hydroxypropyl-ThPP + Enzyme N6-(lipoyl)lysine <=> [Dihydrolipoyllysine-residue succinyltransferase] S-succinyldihydrolipoyllysine + Thiamin diphosphate (R03316, EC 1.2.4.2). Catalysed by 2-oxoglutarate dehydrogenase E1 component: OGDH, OGDHL. Alternatively: 2-Oxoglutarate + Enzyme N6-(lipoyl)lysine <=> [Dihydrolipoyllysine-residue succinyltransferase] S-succinyldihydrolipoyllysine + CO2 (R01700, EC 1.2.4.2). Catalysed by 2-oxoglutarate dehydrogenase E1 component: OGDH, OGDHL.
5) [Dihydrolipoyllysine-residue succinyltransferase] S-succinyldihydrolipoyllysine <=> Succinyl-CoA + Enzyme N6-(dihydrolipoyl)lysine. Succinyl-CoA + Enzyme N6-(dihydrolipoyl)lysine <=> CoA + [Dihydrolipoyllysine-residue succinyltransferase] S-succinyldihydrolipoyllysine (R02570, EC 2.3.1.61). Catalysed by 2-oxoglutarate dehydrogenase E2 component (dihydrolipoamide succinyltransferase): DLST (112628587).
6) Enzyme N6-(dihydrolipoyl)lysine <=> Enzyme N6-(lipoyl)lysine. Enzyme N6-(dihydrolipoyl)lysine + NAD+ <=> Enzyme N6-(lipoyl)lysine + NADH + H+ (R07618, EC 1.8.1.4). Catalysed by dihydrolipoyl dehydrogenase: DLD (112620168).
7) Succinyl-CoA <=> Succinate. GTP + Succinate + CoA <=> GDP + Orthophosphate + Succinyl-CoA (R00432, EC 6.2.1.4). Catalysed by succinyl-CoA synthetase alpha subunit: SUCLG1 (112604602); succinyl-CoA synthetase beta subunit: SUCLA2 (112610794), SUCLG2 (112619212). Alternatively: ITP + Succinate + CoA <=> IDP + Orthophosphate + Succinyl-CoA (R00727, EC 6.2.1.4). Catalysed by succinyl-CoA synthetase alpha subunit: SUCLG1; succinyl-CoA synthetase beta subunit: SUCLA2, SUCLG2.
8) Succinate <=> Fumarate. Quinone + Succinate <=> Hydroquinone + Fumarate (R02164, EC 1.3.5.1). Catalysed by succinate dehydrogenase (ubiquinone) flavoprotein subunit: SDHA (112626574); succinate dehydrogenase (ubiquinone) iron-sulfur subunit: SDHB (112606353); succinate dehydrogenase (ubiquinone) cytochrome b560 subunit: 112611550, SDHC (112612934), 112620834; succinate dehydrogenase (ubiquinone) membrane anchor subunit: SDHD (112605581).
9) Fumarate <=> (S)-Malate. (S)-Malate <=> Fumarate + H2O (R01082, EC 4.2.1.2). Catalysed by fumarate hydratase, class II: FH (112628430).
10) (S)-Malate <=> Oxaloacetate. (S)-Malate + NAD+ <=> Oxaloacetate + NADH + H+ (R00342, EC 1.1.1.37). Catalysed by malate dehydrogenase: MDH1 (112604713); malate dehydrogenase: MDH2 (112620393).

Reaction sequence 2
1) Pyruvate + Thiamin diphosphate => 2-(alpha-Hydroxyethyl)thiamine diphosphate. Pyruvate + Thiamin diphosphate <=> 2-(alpha-Hydroxyethyl)thiamine diphosphate + CO2 (R00014, EC 1.2.4.1). Catalysed by pyruvate dehydrogenase E1 component subunit alpha: 112605030, PDHA1 (112615463), PDHA2 (112625013); pyruvate dehydrogenase E1 component subunit beta: PDHB (112617828).
2) 2-(alpha-Hydroxyethyl)thiamine diphosphate + Enzyme N6-(lipoyl)lysine <=> [Dihydrolipoyllysine-residue acetyltransferase] S-acetyldihydrolipoyllysine + Thiamin diphosphate (R03270, EC 1.2.4.1). Catalysed by pyruvate dehydrogenase E1 component subunit alpha: 112605030, PDHA1, PDHA2; pyruvate dehydrogenase E1 component subunit beta: PDHB.
3) [Dihydrolipoyllysine-residue acetyltransferase] S-acetyldihydrolipoyllysine <=> Acetyl-CoA + Enzyme N6-(dihydrolipoyl)lysine. Acetyl-CoA + Enzyme N6-(dihydrolipoyl)lysine <=> CoA + [Dihydrolipoyllysine-residue acetyltransferase] S-acetyldihydrolipoyllysine (R02569, EC 2.3.1.12). Catalysed by pyruvate dehydrogenase E2 component (dihydrolipoyllysine-residue acetyltransferase): DLAT (112606162).
- Alternative to steps 1-3: Pyruvate => Acetyl-CoA. Pyruvate + CoA + NAD+ <=> Acetyl-CoA + CO2 + NADH + H+ (R00209, EC 1.2.1.104). Catalysed by pyruvate dehydrogenase E1 component subunit alpha: 112605030, PDHA1, PDHA2; pyruvate dehydrogenase E1 component subunit beta: PDHB; dihydrolipoyl dehydrogenase: DLD; pyruvate dehydrogenase E2 component (dihydrolipoyllysine-residue acetyltransferase): DLAT.
4) Enzyme N6-(dihydrolipoyl)lysine <=> Enzyme N6-(lipoyl)lysine. Reaction R07618 (DLD), as in step 6 of reaction sequence 1.

Further reactions
- Acetyl-CoA + Oxaloacetate <=> Citrate. ATP + Citrate + CoA <=> ADP + Orthophosphate + Acetyl-CoA + Oxaloacetate (R00352, EC 2.3.3.8). Catalysed by ATP citrate (pro-S)-lyase: ACLY (112608921).
- Oxaloacetate => Phosphoenolpyruvate. GTP + Oxaloacetate <=> GDP + Phosphoenolpyruvate + CO2 (R00431, EC 4.1.1.32). Catalysed by phosphoenolpyruvate carboxykinase (GTP): PCK2 (112629230), PCK1 (112632882).
- Oxaloacetate => Phosphoenolpyruvate. ITP + Oxaloacetate <=> IDP + Phosphoenolpyruvate + CO2 (R00726, EC 4.1.1.32). Catalysed by phosphoenolpyruvate carboxykinase (GTP): PCK2, PCK1.
- Pyruvate => Oxaloacetate. ATP + Pyruvate + HCO3- <=> ADP + Orthophosphate + Oxaloacetate (R00344, EC 6.4.1.1). Catalysed by pyruvate carboxylase: PC (112606627).

Name of this pathway: Citrate cycle (TCA cycle) - Theropithecus gelada (gelada)
KEGG pathway tge00020
Class: Metabolism > Carbohydrate metabolism

Modules complete in this genome
- Citrate cycle, first carbon oxidation, oxaloacetate => 2-oxoglutarate (M00010)
- Citrate cycle, second carbon oxidation, 2-oxoglutarate => oxaloacetate (M00011)
- Gluconeogenesis, oxaloacetate => fructose-6P (M00003)
- Citrate cycle (TCA cycle, Krebs cycle) (M00009)
- Pyruvate oxidation, pyruvate => acetyl-CoA (M00307)
